Glycogen biosynthesis in Rhodohalobacter barkolensis

Class: Glycan biosynthesis. Proteins placed by automatic annotation (unreviewed entries).

Member: starch synthase (EC 2.4.1.21). Genes: glgA (CWD77_02180, A0A2N0VJC5)
  [(1->4)-alpha-D-glucosyl](n) + ADP-alpha-D-glucose = [(1->4)-alpha-D-glucosyl](n+1) + ADP + H(+) [RHEA:18189]
Other members. Genes: glgB (CWD77_07715, A0A2N0VGZ4)
